Pathway: Amino sugar and nucleotide sugar metabolism - Plasmodium adleri
KEGG pathway plag00520
Organism: Plasmodium adleri (Eukaryotes > Protists > Alveolates > Apicomplexans)
Genes are placed on KEGG's reference pathway by orthology. The organism may not use every step.
Class: Metabolism > Glycan biosynthesis and metabolism

UDP-Glc biosynthesis, Glc => UDP-Glc (module M00549, complete in this genome)
(1) alpha-D-Glucose => alpha-D-Glucose 6-phosphate. ATP + alpha-D-Glucose <=> ADP + alpha-D-Glucose 6-phosphate (R01786, EC 2.7.1.1). Catalysed by hexokinase: PADL01_0622100 (39740855).
(2) alpha-D-Glucose 6-phosphate <=> D-Glucose 1-phosphate. D-Glucose 1-phosphate <=> alpha-D-Glucose 6-phosphate (R00959, EC 5.4.2.2). Catalysed by phosphoglucomutase: PADL01_1010900 (39741988).
(3) D-Glucose 1-phosphate <=> UDP-glucose. UTP + D-Glucose 1-phosphate <=> Diphosphate + UDP-glucose (R00289, EC 2.7.7.64). Catalysed by UDP-sugar pyrophosphorylase: PADL01_0516500 (39740480).

GDP-Man biosynthesis, Man => GDP-Man (module M01015, complete in this genome)
(1) D-Mannose => D-Mannose 6-phosphate. ATP + D-Mannose <=> ADP + D-Mannose 6-phosphate (R01326, EC 2.7.1.1). Catalysed by hexokinase: PADL01_0622100.
(2) D-Mannose 6-phosphate <=> D-Mannose 1-phosphate (R01818, EC 5.4.2.8). Catalysed by phosphomannomutase: PADL01_1015800 (39742037).
(3) D-Mannose 1-phosphate <=> GDP-mannose. GTP + D-Mannose 1-phosphate <=> Diphosphate + GDP-mannose (R00885, EC 2.7.7.13). Catalysed by mannose-1-phosphate guanylyltransferase: PADL01_1420600 (39744147).

UDP-GlcNAc biosynthesis, eukaryotes, Fru-6P => UDP-GlcNAc (module M00892, partly present)
(1) D-Fructose 6-phosphate => D-Glucosamine 6-phosphate. L-Glutamine + D-Fructose 6-phosphate <=> L-Glutamate + D-Glucosamine 6-phosphate (R00768, EC 2.6.1.16). Catalysed by glutamine---fructose-6-phosphate transaminase (isomerizing): PADL01_1023600 (39742114).
(2) D-Glucosamine 6-phosphate => N-Acetyl-D-glucosamine 6-phosphate. Reaction R02058. No gene is listed for this step.
(3) N-Acetyl-D-glucosamine 6-phosphate <=> N-Acetyl-alpha-D-glucosamine 1-phosphate (R08193, EC 5.4.2.3). Catalysed by phosphoacetylglucosamine mutase: PADL01_1128200 (39742527).
(4) N-Acetyl-alpha-D-glucosamine 1-phosphate => UDP-N-acetyl-alpha-D-glucosamine. UTP + N-Acetyl-alpha-D-glucosamine 1-phosphate <=> Diphosphate + UDP-N-acetyl-alpha-D-glucosamine (R00416, EC 2.7.7.23). Catalysed by UDP-N-acetylglucosamine/UDP-N-acetylgalactosamine diphosphorylase: PADL01_1342700 (39743673).

Further reactions
* N-Acetyl-alpha-D-galactosamine 1-phosphate <=> UDP-N-acetyl-D-galactosamine. UTP + N-Acetyl-alpha-D-galactosamine 1-phosphate <=> Diphosphate + UDP-N-acetyl-D-galactosamine (R10183, EC 2.7.7.83). Catalysed by UDP-N-acetylglucosamine/UDP-N-acetylgalactosamine diphosphorylase: PADL01_1342700.
* beta-L-Arabinose 1-phosphate <=> UDP-L-arabinose. UTP + beta-L-Arabinose 1-phosphate <=> Diphosphate + UDP-L-arabinose (R03077, EC 2.7.7.64). Catalysed by UDP-sugar pyrophosphorylase: PADL01_0516500.
* D-Glucuronate 1-phosphate <=> UDP-glucuronate. UTP + D-Glucuronate 1-phosphate <=> Diphosphate + UDP-glucuronate (R01381, EC 2.7.7.64). Catalysed by UDP-sugar pyrophosphorylase: PADL01_0516500.
* Chitin => N-Acetyl-D-glucosamine. Chitin + H2O <=> N-Acetyl-D-glucosamine + Chitin (R01206, EC 3.2.1.14). Catalysed by chitinase: PADL01_1252400 (39743233).
* D-Glucosamine => D-Glucosamine 6-phosphate. ATP + D-Glucosamine <=> ADP + D-Glucosamine 6-phosphate (R01961, EC 2.7.1.1). Catalysed by hexokinase: PADL01_0622100.
* Chitin => Chitobiose. Chitin + H2O <=> Chitobiose + Chitin (R02334, EC 3.2.1.14). Catalysed by chitinase: PADL01_1252400.
* alpha-D-Glucose 6-phosphate <=> beta-D-Fructose 6-phosphate (R02740, EC 5.3.1.9). Catalysed by glucose-6-phosphate isomerase: PADL01_1436000 (39744298).
* alpha-D-Glucose 6-phosphate <=> D-Fructose 6-phosphate (R13199, EC 5.3.1.9). Catalysed by glucose-6-phosphate isomerase: PADL01_1436000.
* alpha-D-Galactose 1-phosphate <=> UDP-alpha-D-galactose. UTP + alpha-D-Galactose 1-phosphate <=> Diphosphate + UDP-alpha-D-galactose (R00502, EC 2.7.7.64). Catalysed by UDP-sugar pyrophosphorylase: PADL01_0516500.
* D-Fructose => D-Fructose 6-phosphate. ATP + D-Fructose <=> ADP + D-Fructose 6-phosphate (R00760, EC 2.7.1.1). Catalysed by hexokinase: PADL01_0622100.
* alpha-D-Xylose 1-phosphate <=> UDP-D-xylose. UTP + alpha-D-Xylose 1-phosphate <=> Diphosphate + UDP-D-xylose (R01471, EC 2.7.7.64). Catalysed by UDP-sugar pyrophosphorylase: PADL01_0516500.

Modules complete in this genome
* UDP-Glc biosynthesis, Glc => UDP-Glc (M00549)
* GDP-Man biosynthesis, Man => GDP-Man (M01015)
